PLGRKT
Organism: Pan troglodytes

Ligands in cell-cell communication lists:
PLG: listed by ConnectomeDB2025; inferred from the human pair; PMID 19897580